Homologous recombination - Acanthopagrus latus (yellowfin seabream)
KEGG pathway alat03440
Organism: Acanthopagrus latus (yellowfin seabream) (Eukaryotes > Animals > Fishes > other Teleostei)
Genes are placed on KEGG's reference pathway by orthology. The organism may not use every step.
Class: Genetic Information Processing > Replication and repair

Homologous recombination (HR) is essential for the accurate repair of DNA double-strand breaks (DSBs), potentially lethal lesions. HR takes place in the late S-G2 phase of the cell cycle and involves the generation of a single-stranded region of DNA, followed by strand invasion, formation of a Holliday junction, DNA synthesis using the intact strand as a template, branch migration and resolution. It is investigated that RecA/Rad51 family proteins play a central role. The breast cancer susceptibility protein Brca2 and the RecQ helicase BLM (Bloom syndrome mutated) are tumor suppressors that maintain genome integrity, at least in part, through HR.

[Interactions and regulation (reference wiring, genes placed by orthology)]
* atm phosphorylates 119009908 [BRCA1].
* 119009908 [BRCA1] binds brip1, bard1, rbbp8, palb2 and abraxas1.
* 119009908 [BRCA1] is linked to brca2 (relation type not given).
* rbbp8 binds mre11a.
* brip1 binds topbp1.
* palb2 binds brca2.
* rad50 binds mre11a and rbbp8.
* rad50 is linked to nbn (relation type not given).
* babam1 binds babam2, brcc3 and abraxas1.
* babam1 is linked to uimc1 (relation type not given).
* sycp3 inhibits brca2.

[Genes]
* 119033317: polyribonucleotide nucleotidyltransferase 1, mitochondrial [K00962; EC 2.7.7.8]
* cdk1 (119034162): cyclin-dependent kinase 1 [K02087; EC 2.7.11.22, 2.7.11.23]
* cdk2 (119021737): cyclin-dependent kinase 2 [K02206; EC 2.7.11.22]
* mcm5 (119014615): DNA replication licensing factor MCM5 [K02209; EC 5.6.2.3]
* mcm7 (119007805): DNA replication licensing factor MCM7 [K02210; EC 5.6.2.3]
* mcm4 (119011011): DNA replication licensing factor MCM4 [K02212; EC 5.6.2.3]
* chek1 (119031422): serine/threonine-protein kinase Chk1 [K02216; EC 2.7.11.1]
* pold1 (119013372): DNA polymerase delta catalytic subunit [K02327; EC 2.7.7.7]
* pold2 (119019170): DNA polymerase delta subunit 2 [K02328]
* mcm2 (119021164): DNA replication licensing factor MCM2 [K02540; EC 5.6.2.3]
* mcm3 (119012560): DNA replication licensing factor MCM3 [K02541; EC 5.6.2.3]
* mcm6 (119011510): DNA replication licensing factor MCM6 [K02542; EC 5.6.2.3]
* rad1 (119030036): cell cycle checkpoint protein RAD1 [K02830; EC 3.1.11.2]
* ssbp1 (119032211): single-stranded DNA-binding protein, mitochondrial [K03111]
* top3a (119014388): DNA topoisomerase 3-alpha [K03165; EC 5.6.2.1]
* top3b (119019402): DNA topoisomerase 3-beta-1 isoform X1 [K03165; EC 5.6.2.1]
* pold3 (119011133): DNA polymerase delta subunit 3 isoform X1 [K03504]
* pold4 (119022096): DNA polymerase delta subunit 4 [K03505]
* tp53 (119027521): cellular tumor antigen p53 isoform X1 [K04451]
* rad51 (119012199): DNA repair protein RAD51 homolog 1 [K04482]
* atm (119011683): serine-protein kinase ATM [K04728; EC 2.7.11.1]
* atr (119004478): serine/threonine-protein kinase ATR isoform X1 [K06640; EC 2.7.11.1]
* chek2 (119019026): serine/threonine-protein kinase Chk2 [K06641; EC 2.7.11.1]
* rad17 (119019405): cell cycle checkpoint protein RAD17 isoform X1 [K06662]
* rpa1 (119010983): replication protein A 70 kDa DNA-binding subunit isoform X1 [K07466]
* 119030735: replication protein A 70 kDa DNA-binding subunit-like isoform X1 [K07466]
* mlh1 (119033356): DNA mismatch repair protein Mlh1 [K08734]
* msh6 (119033368): DNA mismatch repair protein Msh6 [K08737]
* brca2 (119008890): breast cancer type 2 susceptibility protein [K08775]
* mus81 (119026997): crossover junction endonuclease MUS81 [K08991; EC 3.1.22.-]
* slx4 (119007370): structure-specific endonuclease subunit SLX4 [K10484]
* ube2na (119024093): ubiquitin-conjugating enzyme E2Na [K10580; EC 2.3.2.23]
* ube2nb (119032627): ubiquitin-conjugating enzyme E2Nb isoform X1 [K10580; EC 2.3.2.23]
* herc2 (119028615): E3 ubiquitin-protein ligase HERC2 isoform X1 [K10595; EC 2.3.2.26]
* 119009908: breast cancer type 1 susceptibility protein homolog isoform X1 [K10605; EC 2.3.2.27]
* rad18 (119021589): E3 ubiquitin-protein ligase RAD18 isoform X1 [K10627; EC 2.3.2.27]
* rnf8 (119012110): E3 ubiquitin-protein ligase rnf8 isoform X1 [K10667; EC 2.3.2.27]
* bard1 (119026320): BRCA1-associated RING domain protein 1 isoform X1 [K10683]
* ube2v2 (119011012): ubiquitin-conjugating enzyme E2 variant 2 isoform X1 [K10704]
* ube2v1 (119021486): ubiquitin-conjugating enzyme E2 variant 1 [K10704]
* topbp1 (119008960): DNA topoisomerase 2-binding protein 1 [K10728]
* recql4 (119016668): ATP-dependent DNA helicase Q4 [K10730; EC 5.6.2.4]
* rpa2 (119005432): replication protein A 32 kDa subunit [K10739]
* 119016781: replication protein A 32 kDa subunit-like isoform X1 [K10739]
* rpa3 (119017125): replication protein A 14 kDa subunit [K10740]
* dna2 (119018707): DNA replication ATP-dependent helicase/nuclease DNA2 [K10742; EC 5.6.2.3, 3.1.-.-]
* exo1 (119034092): exonuclease 1 isoform X1 [K10746; EC 3.1.-.-]
* lig1 (119011550): DNA ligase 1 [K10747; EC 6.5.1.1, 6.5.1.6, 6.5.1.7]
* mre11a (119034504): double-strand break repair protein MRE11 [K10865]
* rad50 (119031432): DNA repair protein RAD50 [K10866; EC 3.6.-.-]
* nbn (119005957): nibrin [K10867]
* rad51c (119023380): DNA repair protein RAD51 homolog 3 isoform X1 [K10870]
* rad51d (119031054): DNA repair protein RAD51 homolog 4 [K10871]
* rad52 (119023758): DNA repair protein RAD52 homolog [K10873]
* rad54l (119029035): DNA repair and recombination protein RAD54-like [K10875; EC 5.6.2.-]
* rad54b (119006155): DNA repair and recombination protein RAD54B isoform X1 [K10877; EC 5.6.2.-]
* xrcc2 (119008412): DNA repair protein XRCC2 [K10879]
* xrcc3 (119012790): DNA repair protein XRCC3 isoform X1 [K10880]
* eme1 (119010032): crossover junction endonuclease EME1 [K10882; EC 3.1.22.-]
* fancm (119004360): Fanconi anemia group M protein [K10896]
* palb2 (119017907): partner and localizer of BRCA2 isoform X1 [K10897]
* blm (119024408): Bloom syndrome protein homolog isoform X1 [K10901; EC 5.6.2.4]
* recql5 (119014817): ATP-dependent DNA helicase Q5 [K10902; EC 5.6.2.4]
* hus1 (119009097): checkpoint protein HUS1 [K10903]
* 119020721: ATR-interacting protein isoform X1 [K10905]
* rmi1 (119018869): recQ-mediated genome instability protein 1 [K10990]
* rad9a (119007193): cell cycle checkpoint control protein RAD9A [K10994; EC 3.1.11.2]
* rtel1 (119023393): regulator of telomere elongation helicase 1 [K11136; EC 5.6.2.3]
* 119019306: histone H2A.V [K11251]
* 119026911: histone H2A-like [K11251]
* 119027259: histone H2A [K11251]
* 119027270: histone H2A [K11251]
* 119027275: histone H2A [K11251]
* 119027279: histone H2A [K11251]
* 119027283: histone H2A [K11251]
* 119027284: histone H2A [K11251]
* 119027796: histone H2A.Z [K11251]
* 119030778: core histone macro-H2A.1 isoform X1 [K11251]
* 119030867: histone H2A-like [K11251]
* 119030936: histone H2AX [K11251]
* 119030971: histone H2A [K11251]
* 119031065: late histone H2A.2.2-like [K11251]
* 119031600: histone H2A-like [K11251]
* 119031604: histone H2A-like [K11251]
* 119032543: late histone H2A.L3 [K11251]
* 119032544: late histone H2A.L3 [K11251]
* 119033926: core histone macro-H2A.2 [K11251]
* 119034024: histone H2A-like [K11251]
* 119034025: histone H2A-like [K11251]
* 119034026: histone H2A-like [K11251]
* 119034027: histone H2A-like [K11251]
* pds5a (119005063): sister chromatid cohesion protein PDS5 homolog A isoform X1 [K11267]
* pds5b (119031011): sister chromatid cohesion protein PDS5 homolog B isoform X1 [K11267]
* 119009943: histone H1.0-B [K11275]
* 119018907: protamine-like protein [K11275]
* 119026944: histone H1-like [K11275]
* 119026951: histone H1-like [K11275]
* 119026966: histone H1-like [K11275]
* 119026970: histone H1-like [K11275]
* 119026974: histone H1-like [K11275]
* 119030786: histone H1-like [K11275]
* 119030861: histone H1-like [K11275]
* 119030862: histone H1-like [K11275]
* 119031596: histone H1-like [K11275]
* 119034014: histone H1-like [K11275]
* 119034015: histone H1-like [K11275]
* 119034016: histone H1-like [K11275]
* 119034017: histone H1-like [K11275]
* brcc3 (119029603): lys-63-specific deubiquitinase BRCC36 [K11864; EC 3.4.19.-]
* babam2 (119034424): BRISC and BRCA1-A complex member 2 isoform X1 [K12173]
* slx1b (119027783): structure-specific endonuclease subunit SLX1 isoform X1 [K15078; EC 3.6.1.-]
* pif1 (119011278): ATP-dependent DNA helicase PIF1 [K15255; EC 5.6.2.3]
* gen1 (119012118): flap endonuclease GEN homolog 1 [K15338; EC 3.1.-.-]
* brip1 (119005968): Fanconi anemia group J protein isoform X1 [K15362; EC 5.6.2.3]
* rmi2 (119013706): recQ-mediated genome instability protein 2 [K15365]
* pias4a (119028633): E3 SUMO-protein ligase PIAS4-A [K16065; EC 2.3.2.27]
* sycp3 (119024510): synaptonemal complex protein 3 [K19528]
* rbbp8 (119008537): DNA endonuclease RBBP8 [K20773; EC 3.1.-.-]
* abraxas1 (119029706): BRCA1-A complex subunit Abraxas 1 [K20774]
* uimc1 (119031004): uncharacterized protein uimc1 isoform X1 [K20775]
* babam1 (119029177): BRISC and BRCA1-A complex member 1 [K20776]
* rnf168 (119032771): E3 ubiquitin-protein ligase rnf168 [K20779; EC 2.3.2.31]
* mdc1 (119005711): mediator of DNA damage checkpoint protein 1 [K20780]
* tp53bp1 (119018592): tumor suppressor p53-binding protein 1 [K20915]
* nsmce2 (119006422): E3 SUMO-protein ligase NSE2 isoform X1 [K22756; EC 2.3.2.-]
* fignl1 (119033585): fidgetin-like protein 1 [K22766; EC 5.6.2.-]
* smc5 (119023047): structural maintenance of chromosomes protein 5 [K22803]
* smc6 (119012073): structural maintenance of chromosomes protein 6 [K22804]
* smc6 (119034371): structural maintenance of chromosomes protein 6 isoform X1 [K22804]
* spidr (119011043): DNA repair-scaffolding protein [K22806]
* nsmce1 (119006895): non-structural maintenance of chromosomes element 1 homolog [K22817; EC 2.3.2.27]
* ndnl2 (119022487): necdin-like 2 isoform X1 [K22823]
* nsmce4a (119034187): non-structural maintenance of chromosomes element 4 homolog A [K22825]
* zswim7 (119031440): zinc finger SWIM domain-containing protein 7 [K25770]
* swsap1 (119014693): ATPase SWSAP1 [K25771]
* slf1 (119019022): SMC5-SMC6 complex localization factor protein 1 isoform X1 [K26126]
* slf2 (119033751): SMC5-SMC6 complex localization factor protein 2 isoform X1 [K26127]
